Organism: Schrenkiella parvula
Source: MapMan bin assignment (PLAZA 5.0)

Genes assigned to this bin (19):
Sp1g00760, Sp1g06560, Sp1g16140, Sp1g40040, Sp2g05000, Sp2g12890, Sp3g12950, Sp3g16160, Sp3g31600, Sp4g25010, Sp4g25860, Sp4g28130, Sp5g03350, Sp5g15850, Sp5g28850, Sp6g00790, Sp6g06110, Sp6g25380, Sp7g34110

MapMan bin: Protein modification > phosphorylation > CMGC protein kinase superfamily > protein kinase (MAPK)
Identifier: 18.4.3.6
Parent bin: Protein modification > phosphorylation > CMGC protein kinase superfamily
